Organism: Streptomyces sviceus ATCC 29083. Proteins placed by automatic annotation (unreviewed entries).

Sub-pathway: UMP from uracil
Step 1 of 1: uracil phosphoribosyltransferase (EC 2.4.2.9). Genes: upp (SSEG_02960, B5HU75)
  UMP + diphosphate = 5-phospho-alpha-D-ribose 1-diphosphate + uracil [RHEA:13017]

Pathway: UMP biosynthesis via salvage pathway (pyrimidine metabolism) in Streptomyces sviceus ATCC 29083.
